Organism: Phyllostachys edulis
Source: MapMan bin assignment (PLAZA 5.0)

Cryptochrome-mediated photoperception (51):
PH02Gene01255, PH02Gene02187, PH02Gene04678, PH02Gene04905, PH02Gene05727, PH02Gene05952, PH02Gene06187, PH02Gene07105, PH02Gene07137, PH02Gene07417, PH02Gene07652, PH02Gene08636, PH02Gene09521, PH02Gene10314, PH02Gene11502, PH02Gene12659, PH02Gene15374, PH02Gene15769, PH02Gene15974, PH02Gene16865, PH02Gene18860, PH02Gene19156, PH02Gene21534, PH02Gene21913, PH02Gene21949,
PH02Gene22034, PH02Gene23540, PH02Gene23610, PH02Gene23611, PH02Gene23616, PH02Gene23890, PH02Gene23919, PH02Gene25664, PH02Gene25730, PH02Gene25847, PH02Gene26398, PH02Gene26436, PH02Gene26739, PH02Gene27646, PH02Gene30779, PH02Gene31687, PH02Gene33481, PH02Gene35660, PH02Gene36194, PH02Gene37241, PH02Gene40037, PH02Gene40436, PH02Gene42468, PH02Gene42753, PH02Gene44452,
PH02Gene51186

Phototropin-mediated photoperception (10):
PH02Gene12135, PH02Gene50698, PH02Gene19445, PH02Gene13156, PH02Gene45326, PH02Gene23047, PH02Gene34371, PH02Gene27891, PH02Gene32512, PH02Gene22910

Zeitlupe-mediated photoperception (7):
PH02Gene02722, PH02Gene05428, PH02Gene24745, PH02Gene26048, PH02Gene29623, PH02Gene42221, PH02Gene44375

PLP-mediated photoperception (2):
PH02Gene06277 PH02Gene24873

MapMan bin: External stimuli response > light > UV-A/blue light
Identifier: 26.1.2
Parent bin: External stimuli response > light
Child terms with annotated genes: External stimuli response > light > UV-A/blue light > cryptochrome-mediated photoperception (51); External stimuli response > light > UV-A/blue light > phototropin-mediated photoperception (10); External stimuli response > light > UV-A/blue light > zeitlupe-mediated photoperception (7); External stimuli response > light > UV-A/blue light > PLP-mediated photoperception (2)
